Arabinogalactan biosynthesis - Mycobacterium - Mycobacterium shigaense
KEGG pathway mshg00572
Organism: Mycobacterium shigaense (Prokaryotes > Bacteria > Actinomycetota > Mycobacterium)
Derived from the reference map by orthology, which does not show that the pathway is active here.
Class: Metabolism > Glycan biosynthesis and metabolism

Just like lipoarabinomannan (map00571), arabinogalactan (AG) is a major heteropolysaccharide found on the mycobacterium cell wall. AG consists of a linear galactan chain of galactofuranosyl (Galf) residues covalently connected to peptidoglycan (PG), with branches of three similar arabinan chains comprising arabinofuranosyl (Araf) residues. The non-reducing ends of arabinans are often covalently attached to the long fatty acids of mycolic acids. Thus, the covalently linked network of PG and mycolylated AG, termed the mycolyl-arabinogalactan-peptidoglycan (mAGP) complex, forms an exceptionally robust cell wall and provides a permeability barrier to antibiotics.

## Galactofuranan biosynthesis, decaprenyl phosphate + UDP-GlcNAc (+ dTDP-Rha/UDP-Galf) => GL-5 (module M00888, complete in this genome)
Step 1: Decaprenol phosphate + UDP-N-acetyl-D-glucosamine => GlcNAc-pyrophosphoryldecaprenol. UDP-N-acetyl-D-glucosamine + Decaprenol phosphate <=> UMP + GlcNAc-pyrophosphoryldecaprenol (R12075, EC 2.7.8.35). Catalysed by UDP-GlcNAc:undecaprenyl-phosphate/decaprenyl-phosphate GlcNAc-1-phosphate transferase: wecA (MSG_03673).
Step 2: GlcNAc-pyrophosphoryldecaprenol + dTDP-L-rhamnose => Rhamnosyl-N-acetyl-glucosaminyl-decaprenyl diphosphate. dTDP-L-rhamnose + GlcNAc-pyrophosphoryldecaprenol <=> dTDP + Rhamnosyl-N-acetyl-glucosaminyl-decaprenyl diphosphate (R12077, EC 2.4.1.289). Catalysed by N-acetylglucosaminyl-diphospho-decaprenol L-rhamnosyltransferase: wbbL (MSG_01176).
Step 3: Rhamnosyl-N-acetyl-glucosaminyl-decaprenyl diphosphate + UDP-alpha-D-galactofuranose => Glycolipid 3. UDP-alpha-D-galactofuranose + Rhamnosyl-N-acetyl-glucosaminyl-decaprenyl diphosphate <=> UDP + Glycolipid 3 (R12078, EC 2.4.1.287). Catalysed by rhamnopyranosyl-N-acetylglucosaminyl-diphospho-decaprenol beta-1,3/1,4-galactofuranosyltransferase: glfT1 (MSG_04846).
Step 4: Glycolipid 3 => Glycolipid 4. UDP-alpha-D-galactofuranose + Glycolipid 3 <=> UDP + Glycolipid 4 (R12079, EC 2.4.1.287). Catalysed by rhamnopyranosyl-N-acetylglucosaminyl-diphospho-decaprenol beta-1,3/1,4-galactofuranosyltransferase: glfT1.
Step 5: Glycolipid 4 => Glycolipid 5. UDP-alpha-D-galactofuranose + Glycolipid 4 <=> UDP + Glycolipid 5 (R12080, EC 2.4.1.288). Catalysed by galactofuranosylgalactofuranosylrhamnosyl-N-acetylglucosaminyl-diphospho-decaprenol beta-1,5/1,6-galactofuranosyltransferase: glfT2 (MSG_04880).

## Further reactions
  AGP + Trehalose monomycolate => mAGP. Trehalose monomycolate + AGP <=> alpha,alpha-Trehalose + mAGP (R13278, EC 2.3.1.-). Catalysed by diacylglycerol O-acyltransferase / trehalose O-mycolyltransferase / mycolyltransferase Ag85: fbpC (MSG_00258), fbpB (MSG_02673), fbpA (MSG_04876).

## Other genes on the map
  aftA (MSG_04856): arabinofuranosyltransferase AftA [K13686; EC 2.4.2.46]
  aftB (MSG_04877): terminal beta-(1->2)-arabinofuranosyltransferase [K13687; EC 2.4.2.-]
  MSG_01857: membrane protein [K16647; EC 2.4.2.47]
  embA (MSG_04861): putative arabinosyltransferase A [K11385; EC 2.4.2.-]
  embB (MSG_04862): putative arabinosyltransferase B [K11386; EC 2.4.2.-]
  MSG_00434: membrane protein [K16648; EC 2.4.2.-]
  MSG_04843: hypothetical protein [K22902]

## Modules complete in this genome
  Galactofuranan biosynthesis, decaprenyl phosphate + UDP-GlcNAc (+ dTDP-Rha/UDP-Galf) => GL-5 (M00888)
